A KEGG organism pathway
Organism: Pseudomonas inefficax (Prokaryotes > Bacteria > other Gammaproteobacteria > Pseudomonas)
Derived from the reference map by orthology, which does not show that the pathway is active here.
Only part of this genome's gene assignments is listed here.

[Reaction sequence 1]
1. L-Arginine => N2-Succinyl-L-arginine. Succinyl-CoA + L-Arginine <=> CoA + N2-Succinyl-L-arginine (R00832, EC 2.3.1.109). Catalysed by arginine N-succinyltransferase: astA (RIN61_04115), aruF (RIN61_04120).
2. N2-Succinyl-L-arginine => N2-Succinyl-L-ornithine. N2-Succinyl-L-arginine + 2 H2O <=> N2-Succinyl-L-ornithine + CO2 + 2 Ammonia (R04189, EC 3.5.3.23). Catalysed by succinylarginine dihydrolase: astB (RIN61_04105).
3. N2-Succinyl-L-ornithine => N-Succinyl-L-glutamate 5-semialdehyde. N2-Succinyl-L-ornithine + 2-Oxoglutarate <=> N-Succinyl-L-glutamate 5-semialdehyde + L-Glutamate (R04217, EC 2.6.1.81). Catalysed by succinylornithine aminotransferase: RIN61_04125.
4. N-Succinyl-L-glutamate 5-semialdehyde => N-Succinyl-L-glutamate. N-Succinyl-L-glutamate 5-semialdehyde + NAD+ + H2O <=> N-Succinyl-L-glutamate + NADH + H+ (R05049, EC 1.2.1.71). Catalysed by succinylglutamic semialdehyde dehydrogenase: astD (RIN61_04110).
5. N-Succinyl-L-glutamate => L-Glutamate. N-Succinyl-L-glutamate + H2O <=> L-Glutamate + Succinate (R00411, EC 3.5.1.96). Catalysed by succinylglutamate desuccinylase: astE (RIN61_04095).

[Reaction sequence 2 (genes listed for only part of it)]
1. L-Glutamate => L-Glutamyl 5-phosphate. ATP + L-Glutamate <=> ADP + L-Glutamyl 5-phosphate (R00239, EC 2.7.2.11). Catalysed by glutamate 5-kinase: proB (RIN61_15385).
2. L-Glutamyl 5-phosphate => L-Glutamate 5-semialdehyde. Reaction R03313.
3. L-Glutamate 5-semialdehyde <=> (S)-1-Pyrroline-5-carboxylate. L-Glutamate 5-semialdehyde <=> (S)-1-Pyrroline-5-carboxylate + H2O (R03314). Non-enzymatic.
4. (S)-1-Pyrroline-5-carboxylate <=> L-Proline. L-Proline + NADP+ <=> (S)-1-Pyrroline-5-carboxylate + NADPH + H+ (R01251, EC 1.5.1.2). Catalysed by pyrroline-5-carboxylate reductase: proC (RIN61_10280).

[Reaction sequence 3]
1. L-Proline => (S)-1-Pyrroline-5-carboxylate. L-Proline + Quinone <=> (S)-1-Pyrroline-5-carboxylate + Hydroquinone (R01253, EC 1.5.5.2). Catalysed by RHH-type transcriptional regulator, proline utilization regulon repressor / proline dehydrogenase / delta 1-pyrroline-5-carboxylate dehydrogenase: putA (RIN61_09450).
2. (S)-1-Pyrroline-5-carboxylate <=> L-Glutamate 5-semialdehyde. L-Glutamate 5-semialdehyde <=> (S)-1-Pyrroline-5-carboxylate + H2O (R03314). Non-enzymatic.
3. L-Glutamate 5-semialdehyde => L-Glutamate. L-Glutamate 5-semialdehyde + NADP+ + H2O <=> L-Glutamate + NADPH + H+ (R13148, EC 1.2.1.88). Catalysed by RHH-type transcriptional regulator, proline utilization regulon repressor / proline dehydrogenase / delta 1-pyrroline-5-carboxylate dehydrogenase: putA.

[Reaction sequence 4 (genes listed for only part of it)]
1. L-Arginine => Agmatine. L-Arginine <=> Agmatine + CO2 (R00566, EC 4.1.1.19). Catalysed by arginine decarboxylase: RIN61_02805; arginine decarboxylase: speA (RIN61_14745).
2. Agmatine => Putrescine. Agmatine + H2O <=> Putrescine + Urea (R01157, EC 3.5.3.11). Catalysed by agmatinase: speB (RIN61_20375).
3. New starting compound: S-Adenosyl-L-methionine => S-Adenosylmethioninamine. Reaction R00178.
4. S-Adenosylmethioninamine + Putrescine => Spermidine. Reaction R01920.

[Further reactions]
- N-Acetylputrescine => N4-Acetylaminobutanal. N-Acetylputrescine + H2O + Oxygen <=> N4-Acetylaminobutanal + Ammonia + Hydrogen peroxide (R04025, EC 1.4.3.4). Catalysed by monoamine oxidase: RIN61_23250.
- gamma-L-Glutamylputrescine => gamma-Glutamyl-gamma-aminobutyraldehyde. gamma-L-Glutamylputrescine + H2O + Oxygen <=> gamma-Glutamyl-gamma-aminobutyraldehyde + Ammonia + Hydrogen peroxide (R07415, EC 1.4.3.-). Catalysed by gamma-glutamylputrescine oxidase: RIN61_11225, RIN61_25655.
- (S)-1-Pyrroline-5-carboxylate <=> L-Proline. L-Proline + NAD+ <=> (S)-1-Pyrroline-5-carboxylate + NADH + H+ (R01248, EC 1.5.1.2). Catalysed by pyrroline-5-carboxylate reductase: proC.
- 4-Guanidinobutanamide => 4-Guanidinobutanoate. 4-Guanidinobutanamide + H2O <=> 4-Guanidinobutanoate + Ammonia (R03180, EC 3.5.1.4). Catalysed by amidase: RIN61_12740, RIN61_26140.
- 4-Guanidinobutanoate <=> 4-Aminobutanoate. 4-Guanidinobutanoate + H2O <=> 4-Aminobutanoate + Urea (R01990, EC 3.5.3.7). Catalysed by guanidinobutyrase: speB (RIN61_04345).
- 5-Guanidino-2-oxopentanoate => 4-Guanidinobutanal. 5-Guanidino-2-oxopentanoate <=> 4-Guanidinobutanal + CO2 (R03178, EC 4.1.1.75). Catalysed by 5-guanidino-2-oxopentanoate decarboxylase: RIN61_01165.
- Agmatine => N-Carbamoylputrescine. Agmatine + H2O <=> N-Carbamoylputrescine + Ammonia (R01416, EC 3.5.3.12). Catalysed by agmatine deiminase: aguA (RIN61_13105).
- Creatinine => N-Methylhydantoin. Creatinine + H2O <=> N-Methylhydantoin + Ammonia (R02922, EC 3.5.4.21). Catalysed by cytosine/creatinine deaminase: codA (RIN61_25155).
- N-Methylhydantoin <=> N-Carbamoylsarcosine. ATP + N-Methylhydantoin + 2 H2O <=> ADP + Orthophosphate + N-Carbamoylsarcosine (R03187, EC 3.5.2.14). Catalysed by N-methylhydantoinase A: RIN61_08485; N-methylhydantoinase B: RIN61_08480.
- L-Glutamate 5-semialdehyde => L-Glutamate. L-Glutamate 5-semialdehyde + NAD+ + H2O <=> L-Glutamate + NADH + H+ (R00245, EC 1.2.1.88). Catalysed by RHH-type transcriptional regulator, proline utilization regulon repressor / proline dehydrogenase / delta 1-pyrroline-5-carboxylate dehydrogenase: putA.
- (S)-1-Pyrroline-5-carboxylate => L-Glutamate. (S)-1-Pyrroline-5-carboxylate + NAD+ + 2 H2O <=> L-Glutamate + NADH + H+ (R00707, EC 1.2.1.88). Catalysed by RHH-type transcriptional regulator, proline utilization regulon repressor / proline dehydrogenase / delta 1-pyrroline-5-carboxylate dehydrogenase: putA.
- L-1-Pyrroline-3-hydroxy-5-carboxylate => Hydroxyproline. Hydroxyproline + NAD+ <=> L-1-Pyrroline-3-hydroxy-5-carboxylate + NADH + H+ (R03291, EC 1.5.1.2). Catalysed by pyrroline-5-carboxylate reductase: proC.
- L-1-Pyrroline-3-hydroxy-5-carboxylate => Hydroxyproline. Hydroxyproline + NADP+ <=> L-1-Pyrroline-3-hydroxy-5-carboxylate + NADPH + H+ (R03293, EC 1.5.1.2). Catalysed by pyrroline-5-carboxylate reductase: proC.
- L-4-Hydroxyglutamate semialdehyde => L-erythro-4-Hydroxyglutamate. L-erythro-4-Hydroxyglutamate + NADH + H+ <=> L-4-Hydroxyglutamate semialdehyde + NAD+ + H2O (R05051, EC 1.2.1.88). Catalysed by RHH-type transcriptional regulator, proline utilization regulon repressor / proline dehydrogenase / delta 1-pyrroline-5-carboxylate dehydrogenase: putA.
- L-erythro-4-Hydroxyglutamate => (4R)-4-Hydroxy-2-oxoglutarate. L-erythro-4-Hydroxyglutamate + 2-Oxoglutarate <=> (4R)-4-Hydroxy-2-oxoglutarate + L-Glutamate (R05052, EC 2.6.1.1). Catalysed by aspartate aminotransferase: RIN61_08475.
- L-1-Pyrroline-3-hydroxy-5-carboxylate => L-erythro-4-Hydroxyglutamate. L-1-Pyrroline-3-hydroxy-5-carboxylate + NAD+ + 2 H2O <=> L-erythro-4-Hydroxyglutamate + NADH + H+ (R04444, EC 1.2.1.88). Catalysed by RHH-type transcriptional regulator, proline utilization regulon repressor / proline dehydrogenase / delta 1-pyrroline-5-carboxylate dehydrogenase: putA.
- L-1-Pyrroline-3-hydroxy-5-carboxylate => L-erythro-4-Hydroxyglutamate. L-1-Pyrroline-3-hydroxy-5-carboxylate + NADP+ + 2 H2O <=> L-erythro-4-Hydroxyglutamate + NADPH + H+ (R04445, EC 1.2.1.88). Catalysed by RHH-type transcriptional regulator, proline utilization regulon repressor / proline dehydrogenase / delta 1-pyrroline-5-carboxylate dehydrogenase: putA.
- Peptide => L-Proline. Peptide + H2O <=> L-Proline + Peptide (R00135, EC 3.4.11.5). Catalysed by proline iminopeptidase: pip (RIN61_09885).

This pathway is Arginine and proline metabolism - Pseudomonas inefficax.
KEGG pathway pix00330
Class: Metabolism > Amino acid metabolism

[Modules complete in this genome]
- Proline biosynthesis, glutamate => proline (M00015)
- Arginine succinyltransferase pathway, arginine => glutamate (M00879)
- Proline degradation, proline => glutamate (M00970)
